D-alanine biosynthesis in Actinobacillus ureae ATCC 25976

Class: Amino-acid biosynthesis. Proteins placed by automatic annotation (unreviewed entries).

Sub-pathway: D-alanine from L-alanine
Step 1 of 1: alanine racemase (EC 5.1.1.1). Genes: alr (HMPREF0027_1918, E8KJA1)
  L-alanine = D-alanine [RHEA:20249]
